MapMan bin: Carbohydrate metabolism > fermentation > acetic acid biosynthesis > aldehyde dehydrogenase (ALDH2B)
Species: Oropetium thomaeum
Database: MapMan bin assignment (PLAZA 5.0)
Identifier: 3.11.1.3
Parent bin: Carbohydrate metabolism > fermentation > acetic acid biosynthesis

Genes assigned to this bin (2):
- Ot_Chr2_gn32435
- Ot_Chr2_gn32436
